Nitrate reduction (assimilation) in Alkanindiges hydrocarboniclasticus

Class: Nitrogen metabolism. Proteins placed by automatic annotation (unreviewed entries).

Other members. Genes: BKE30_08345 (A0A1S8CVL0)
